Spermidine biosynthesis in Candidatus Electrothrix aarhusensis

Class: Amine and polyamine biosynthesis. Proteins placed by automatic annotation (unreviewed entries).

Sub-pathway: spermidine from putrescine
Step 1 of 1: spermidine synthase (EC 2.5.1.16). Genes: speE (H206_00899, A0A3S3R6F3)
  S-adenosyl 3-(methylsulfanyl)propylamine + putrescine = S-methyl-5'-thioadenosine + spermidine + H(+) [RHEA:12721]
